Organism: Fragaria vesca subsp. Vesca
Source: Fvesca_vescaCyc enzyme list, placed on PMN pathways by enzyme name (computationally predicted pathway/genome database)

Steps:
1. D-glucopyranose 6-phosphate <=> α-D-glucopyranose 1-phosphate (EC 5.4.2.2)
   enzyme: phosphoglucomutase, encoded by FvH4_7g19370, FvH4_7g28680, FvH4_7g28700, FvH4_4g32820, FvH4_4g33980
2. dTTP + α-D-glucopyranose 1-phosphate + H+ => dTDP-α-D-glucose + diphosphate (EC 2.7.7.24)
   no enzyme is linked to this step in the database
3. dTDP-α-D-glucose => H2O + dTDP-4-dehydro-6-deoxy-α-D-glucopyranose (EC 4.2.1.46)
   enzyme: dTDP-glucose 4,6-dehydratase, encoded by FvH4_2g39320, FvH4_4g17200
4. dTDP-4-dehydro-6-deoxy-α-D-glucopyranose => dTDP-4-dehydro-β-L-rhamnose (EC 5.1.3.13)
   enzyme: dTDP-4-dehydrorhamnose 3,5-epimerase, encoded by FvH4_5g01300, FvH4_6g38001
5. dTDP-4-dehydro-β-L-rhamnose + NADPH + H+ => dTDP-β-L-rhamnose + NADP+ (EC 1.1.1.133)
   no enzyme is linked to this step in the database

Genes (9): FvH4_7g19370, FvH4_7g28680, FvH4_7g28700, FvH4_4g32820, FvH4_4g33980, FvH4_2g39320, FvH4_4g17200, FvH4_5g01300, FvH4_6g38001

The pathway described above is: dTDP-L-rhamnose biosynthesis

Identifier: DTDPRHAMSYN-PWY
Pathway class: dTDP-sugar Biosynthesis
Evidence in the reference record: experimental

Summary (from the reference record of this pathway):
β-L-rhamnopyranose is a deoxysugar that functions as a building block of the glycan component of the lipopolysaccharide present in ECA, the enterobacterial common antigen, and of the O-antigens of many bacterial species [PMID 11114506, 14670712]. L-rhamnose is also a component of the plant cell wall pectic polysaccharides rhamnogalacturonan type I and rhamnogalacturonan type II and is present in diverse plant secondary metabolites including anthocyanins, flavonoids and triterpenoids. L-rhamnose has also been observed in archaebacteria. For example, it is the terminal saccharide of the tetrasaccharide attached to the surface (S)-layer glycoprotein Asn-498 of the halophilic archaeon Haloferax volcanii [PMID 22029420, 24194539, 24831810]. Some bacteria such as the actinomycete Saccharopolyspora spinosa also utilize β-L-rhamnopyranose as a component of secondary metabolites (see spinosyn A biosynthesis for an example) [PMID 11544225] [PMID 19126547]. Like most deoxysugars, β-L-rhamnopyranose is synthesized in the activated form of a nucleotide sugar - dTDP-β-L-rhamnose. However, at least in some plants, such as mung bean (Vigna radiata), both dTDP-β-L-rhamnose and UDP-β-L-rhamnose act as sugar donors for the rhamnosylation of flavonoids [PMID 13864832]. Biosynthesis starts with α-D-glucopyranose 1-phosphate, which is activated by dTTP and converted to dTDP-4-dehydro-6-deoxy-α-D-glucopyranose in two steps. The first enzyme of the pathway, RmlA (RfbA) (EC 2.7.7.24), catalyzes the transfer of a thymidylmonophosphate nucleotide to α-D-glucopyranose 1-phosphate [PMID 11053865]. The second enzyme, RmlB (EC 4.2.1.46), catalyzes the oxidation of the C4 hydroxyl group of the sugar, followed by dehydration [PMID 10666612, 11243820]. These two steps are common in the synthesis of many modified sugars used for O-antigen synthesis (see superpathway of dTDP-glucose-derived O-antigen building blocks biosynthesis). dTDP-4-dehydro-6-deoxy-α-D-glucopyranose is then converted to dTDP-4-dehydro-β-L-rhamnose by the action of RmlC (EC 5.1.3.13) [PMID 10089454, 10802738]. In most organisms this enzyme only participates in β-L-rhamnopyranose production, although in some streptomyces species it also participates in synthesis of dTDP-4-O-demethyl-β-L-noviose (see dTDP-4-O-demethyl-β-L-noviose biosynthesis) [PMID 15752721]. The final enzyme of this pathway, EC 1.1.1.133, dTDP-4-dehydrorhamnose reductase, reduces the carbon at the 4th position, resulting in β-L-rhamnopyranose [PMID 10666586]. The pathway is ubiquitous and highly conserved in both Gram-positive and Gram-negative bacteria. It is also found in plants, fungi, and lower eukaryotes [PMID 27009306]. The last two enzymatic activities (epimerase and reductase) are performed in plants by one bifunctional enzyme, NRS/ER [PMID 15020741].
